1-deoxy-D-xylulose 5-phosphate biosynthesis in Kineobactrum salinum

Class: Metabolic intermediate biosynthesis. Proteins placed by automatic annotation (unreviewed entries).

Sub-pathway: 1-deoxy-D-xylulose 5-phosphate from D-glyceraldehyde 3-phosphate and pyruvate
Step 1 of 1: 1-deoxy-D-xylulose-5-phosphate synthase (EC 2.2.1.7). Genes: dxs (G3T16_12825, A0A6C0U6V5)
  D-glyceraldehyde 3-phosphate + pyruvate + H(+) = 1-deoxy-D-xylulose 5-phosphate + CO2 [RHEA:12605]
